Clusters of the STRING functional association network
Organism: Prunus persica
Each line gives the genes, then the name.

PRUPE_3G154000, PRUPE_3G132600, PRUPE_7G175600, PRUPE_2G291800, PRUPE_1G040200 -> ANK repeat
PRUPE_7G203800, PRUPE_6G247000, PRUPE_8G184200, PRUPE_5G018400, PRUPE_3G302900 -> Mixed, incl. Positive regulation of anthocyanin metabolic process, and STI1/HOP, DP domain
PRUPE_6G087100, PRUPE_4G144700, PRUPE_3G155300, PRUPE_2G254900, PRUPE_1G232000, PRUPE_6G253500 -> Mixed, incl. Protein phosphatase 1 binding, and PapD-like superfamily
PRUPE_5G019900, PRUPE_3G154200, PRUPE_4G267400, PRUPE_4G145100, PRUPE_4G202800, PRUPE_6G246900 -> Protein phosphatase 1 binding, and ANK repeat
PRUPE_8G110300, PRUPE_2G270500, PRUPE_1G246400, PRUPE_3G292500, PRUPE_2G270400 -> Rejection of pollen from other species, and Cilium
PRUPE_3G003200, PRUPE_3G093200, PRUPE_1G217200, KUP2, PRUPE_1G572200 -> Mixed, incl. Potassium channel, and Leak channel activity
PRUPE_8G216800, PRUPE_7G089200, PRUPE_7G182500, PRUPE_7G182600, PRUPE_7G182400, PRUPE_6G351000, PRUPE_4G203300, PRUPE_3G062300, PRUPE_3G137600, PRUPE_3G164000, PRUPE_2G137300, PRUPE_1G061000, PRUPE_1G278600, PRUPE_1G306300, PRUPE_8G260000, PRUPE_7G243500, PRUPE_5G006100, PRUPE_7G088600, PRUPE_4G047400, PRUPE_3G264200, PRUPE_2G325500, PRUPE_1G480200, PRUPE_1G091300, PRUPE_1G042500 -> Mixed, incl. SPX domain, and MYB-CC type transfactor, LHEQLE motif
PRUPE_8G216800, PRUPE_7G182500, PRUPE_7G182400, PRUPE_6G351000, PRUPE_4G203300, PRUPE_3G137600, PRUPE_2G137300, PRUPE_1G306300, PRUPE_8G260000, PRUPE_7G243500, PRUPE_5G006100, PRUPE_4G047400, PRUPE_3G264200, PRUPE_1G091300, PRUPE_1G042500 -> Mixed, incl. SPX domain, and Kinesin binding
PRUPE_8G216800, PRUPE_6G351000, PRUPE_3G137600, PRUPE_2G137300, PRUPE_8G260000, PRUPE_7G243500, PRUPE_5G006100, PRUPE_4G047400, PRUPE_1G091300, PRUPE_1G042500 -> Mixed, incl. SPX domain, and Kinesin binding
PRUPE_2G137300, PRUPE_8G260000, PRUPE_4G047400, PRUPE_1G091300, PRUPE_1G042500 -> SPX domain, and Regulation of anion transmembrane transport
PRUPE_1G061000, PRUPE_1G278600, PRUPE_7G088600, PRUPE_2G325500, PRUPE_1G480200 -> SPX domain, and Fructose transmembrane transport
PRUPE_8G093700, PRUPE_8G073400, PRUPE_8G221100, PRUPE_7G055500, PRUPE_7G101800, PRUPE_7G222100, PRUPE_6G244600, PRUPE_5G022100, PRUPE_5G025800, PRUPE_5G022300, PRUPE_5G143400, PRUPE_5G239800, PRUPE_4G176700, PRUPE_4G263800, PRUPE_3G035600, PRUPE_3G000300, PRUPE_3G119200, PRUPE_3G120700, PRUPE_3G203000, PRUPE_2G066000, PRUPE_2G250500, PRUPE_2G329600, PRUPE_1G370800, PRUPE_1G358100, PRUPE_1G440700, PRUPE_7G217100, PRUPE_7G200000, PRUPE_7G018800, PRUPE_6G341600, PRUPE_7G164900, PRUPE_5G239700, PRUPE_4G008800, PRUPE_5G063900, PRUPE_3G163900, PRUPE_3G205400, PRUPE_3G315600, PRUPE_3G204300, PRUPE_2G306700, PRUPE_4G101200, PRUPE_4G208400, PRUPE_2G016400, PRUPE_4G160100, PRUPE_1G434900, PRUPE_1G408200, PRUPE_3G246500, PRUPE_2G183400, PRUPE_1G040500, PRUPE_1G202600, PRUPE_1G278400, PRUPE_1G151900, PRUPE_1G572800 -> Mixed, incl. Peptidyl-serine modification, and Protein tyrosine phosphatase activity
PRUPE_8G093700, PRUPE_8G073400, PRUPE_8G221100, PRUPE_7G055500, PRUPE_7G101800, PRUPE_7G222100, PRUPE_6G244600, PRUPE_5G022100, PRUPE_5G025800, PRUPE_5G022300, PRUPE_5G239800, PRUPE_4G176700, PRUPE_4G263800, PRUPE_3G035600, PRUPE_3G119200, PRUPE_3G120700, PRUPE_3G203000, PRUPE_2G066000, PRUPE_2G250500, PRUPE_2G329600, PRUPE_1G440700, PRUPE_7G200000, PRUPE_7G018800, PRUPE_5G239700, PRUPE_4G008800, PRUPE_3G163900, PRUPE_3G205400, PRUPE_3G315600, PRUPE_3G204300, PRUPE_4G101200, PRUPE_4G208400, PRUPE_2G016400, PRUPE_1G434900, PRUPE_3G246500, PRUPE_1G040500, PRUPE_1G202600, PRUPE_1G278400 -> Mixed, incl. Peptidyl-serine modification, and PPIC-type PPIASE domain
PRUPE_8G093700, PRUPE_8G073400, PRUPE_8G221100, PRUPE_7G055500, PRUPE_7G222100, PRUPE_6G244600, PRUPE_5G022100, PRUPE_5G025800, PRUPE_5G022300, PRUPE_5G239800, PRUPE_4G176700, PRUPE_3G035600, PRUPE_3G119200, PRUPE_3G120700, PRUPE_3G203000, PRUPE_7G200000, PRUPE_4G008800, PRUPE_3G205400, PRUPE_4G101200, PRUPE_4G208400, PRUPE_2G016400, PRUPE_1G434900, PRUPE_3G246500, PRUPE_1G040500 -> Mixed, incl. Protein kinase, C-terminal, and Zinc finger, GRF-type
PRUPE_8G221100, PRUPE_7G055500, PRUPE_5G022100, PRUPE_5G025800, PRUPE_4G176700, PRUPE_3G035600, PRUPE_3G203000, PRUPE_7G200000, PRUPE_4G008800, PRUPE_1G434900, PRUPE_3G246500, PRUPE_1G040500 -> Mixed, incl. Protein kinase, C-terminal, and Signaling by Hippo
PRUPE_5G025800, PRUPE_4G176700, PRUPE_3G035600, PRUPE_3G203000, PRUPE_7G200000, PRUPE_4G008800, PRUPE_3G246500 -> Mixed, incl. Mo25-like, and Signaling by Hippo
PRUPE_7G222100, PRUPE_6G244600, PRUPE_5G239800, PRUPE_3G205400, PRUPE_4G208400 -> Small GTPase Tem1/Spg1, and TBC/RABGAPs
PRUPE_7G101800, PRUPE_4G263800, PRUPE_2G066000, PRUPE_2G250500, PRUPE_2G329600, PRUPE_7G018800, PRUPE_3G163900, PRUPE_3G315600, PRUPE_3G204300, PRUPE_1G202600, PRUPE_1G278400 -> Mixed, incl. PPIC-type PPIASE domain, and GEX1/Brambleberry
PRUPE_7G101800, PRUPE_2G329600, PRUPE_3G163900, PRUPE_3G315600, PRUPE_3G204300 -> GEX1/Brambleberry, and WD repeat-containing protein DCAF7-like
PRUPE_4G263800, PRUPE_2G250500, PRUPE_7G018800, PRUPE_1G202600, PRUPE_1G278400 -> PPIC-type PPIASE domain, and Transcription factor S-II (TFIIS), central domain
PRUPE_5G143400, PRUPE_3G000300, PRUPE_1G358100, PRUPE_7G217100, PRUPE_6G341600, PRUPE_5G063900, PRUPE_2G306700, PRUPE_1G408200, PRUPE_2G183400, PRUPE_1G151900, PRUPE_1G572800 -> Mixed, incl. Synthesis of PG, and Mitochondrial carrier protein Mtm1-like
PRUPE_5G143400, PRUPE_3G000300, PRUPE_5G063900, PRUPE_2G183400, PRUPE_1G572800 -> Mixed, incl. Synthesis of PG, and Mitochondrial carrier protein Mtm1-like
PRUPE_8G000300, PRUPE_8G028200, PRUPE_8G254400, PRUPE_7G035100, PRUPE_7G087600, PRUPE_7G170000, PRUPE_6G060400, PRUPE_6G102900, PRUPE_6G106600, PRUPE_6G149500, PRUPE_6G189400, PRUPE_6G244500, PRUPE_6G270100, PRUPE_5G114900, PRUPE_5G115000, PRUPE_4G082800, PRUPE_4G265900, PRUPE_4G223300, PRUPE_3G100200, PRUPE_3G187500, PRUPE_3G211300, PRUPE_3G315400, PRUPE_2G052500, PRUPE_2G052800, PRUPE_2G051200, PRUPE_2G052900, PRUPE_2G069300, PRUPE_2G052700, PRUPE_2G054900, PRUPE_2G090200, PRUPE_2G053100, PRUPE_2G210400, PRUPE_2G322500, PRUPE_1G215300, PRUPE_1G231600, PRUPE_1G488800, PRUPE_1G553100, PRUPE_7G070500, PRUPE_6G234300, PRUPE_7G034500, PRUPE_6G135500, PRUPE_5G185900, PRUPE_7G034700, PRUPE_6G165900, PRUPE_6G060500, PRUPE_5G053300, PRUPE_2G089600, PRUPE_2G052600 -> Cysteine-type deubiquitinase activity, and Dual specificity protein phosphatase 12
PRUPE_8G000300, PRUPE_7G035100, PRUPE_7G087600, PRUPE_6G149500, PRUPE_5G114900, PRUPE_5G115000, PRUPE_4G082800, PRUPE_4G265900, PRUPE_4G223300, PRUPE_3G211300, PRUPE_2G052500, PRUPE_2G052800, PRUPE_2G051200, PRUPE_2G069300, PRUPE_2G052700, PRUPE_2G054900, PRUPE_2G053100, PRUPE_1G488800, PRUPE_7G034500, PRUPE_5G185900, PRUPE_7G034700, PRUPE_2G052600 -> Meprin and TRAF homology, and Dual specificity protein phosphatase 12
PRUPE_8G000300, PRUPE_7G035100, PRUPE_7G087600, PRUPE_6G149500, PRUPE_5G114900, PRUPE_4G265900, PRUPE_3G211300, PRUPE_2G052500, PRUPE_2G052800, PRUPE_2G051200, PRUPE_2G069300, PRUPE_2G054900, PRUPE_2G053100, PRUPE_1G488800, PRUPE_7G034500, PRUPE_7G034700, PRUPE_2G052600 -> Maintenance of root meristem identity, and Dual specificity protein phosphatase 12
PRUPE_8G000300, PRUPE_7G035100, PRUPE_7G087600, PRUPE_6G149500, PRUPE_5G114900, PRUPE_3G211300, PRUPE_2G052500, PRUPE_2G053100, PRUPE_7G034500, PRUPE_7G034700, PRUPE_2G052600 -> Mixed, incl. Dual specificity protein phosphatase 12, and Ubiquitin-specific protease C-terminal
PRUPE_8G000300, PRUPE_7G087600, PRUPE_3G211300, PRUPE_2G053100, PRUPE_2G052600 -> Ubiquitin-specific protease C-terminal, and Long-chain fatty acid-CoA ligase activity
PRUPE_8G028200, PRUPE_8G254400, PRUPE_7G170000, PRUPE_6G060400, PRUPE_6G106600, PRUPE_6G189400, PRUPE_6G244500, PRUPE_6G270100, PRUPE_3G187500, PRUPE_3G315400, PRUPE_2G090200, PRUPE_2G210400, PRUPE_2G322500, PRUPE_1G215300, PRUPE_1G231600, PRUPE_1G553100, PRUPE_7G070500, PRUPE_6G234300, PRUPE_6G135500, PRUPE_6G165900, PRUPE_6G060500, PRUPE_5G053300, PRUPE_2G089600 -> OTU domain, and ZNRF4 /RNF13/RNF167, PA domain
PRUPE_8G254400, PRUPE_7G170000, PRUPE_6G060400, PRUPE_6G106600, PRUPE_6G189400, PRUPE_6G244500, PRUPE_6G270100, PRUPE_3G187500, PRUPE_3G315400, PRUPE_2G090200, PRUPE_2G322500, PRUPE_1G215300, PRUPE_1G553100, PRUPE_7G070500, PRUPE_6G135500, PRUPE_6G165900, PRUPE_6G060500 -> Mixed, incl. OTU domain, and ZNRF4 /RNF13/RNF167, PA domain
PRUPE_7G170000, PRUPE_6G189400, PRUPE_2G322500, PRUPE_1G215300, PRUPE_1G553100, PRUPE_6G165900, PRUPE_6G060500 -> Mixed, incl. ZNRF4 /RNF13/RNF167, PA domain, and Josephin
PRUPE_8G254400, PRUPE_6G270100, PRUPE_3G187500, PRUPE_3G315400, PRUPE_2G090200 -> OTU-like cysteine protease
PRUPE_8G120000, PRUPE_8G120500, PRUPE_7G138600, PRUPE_7G140400, PRUPE_7G147100, PRUPE_6G356000, PRUPE_5G012300, PRUPE_5G012500, PRUPE_5G012400, PRUPE_5G012700, PRUPE_5G127900, PRUPE_4G017200, PRUPE_4G017000, PRUPE_4G020300, PRUPE_4G017100, PRUPE_4G127700, PRUPE_4G199900, PRUPE_4G221300, PRUPE_3G171600, PRUPE_3G171800, PRUPE_3G172000, PRUPE_3G171700, PRUPE_1G197200, PRUPE_1G384500, PRUPE_8G026000, PRUPE_7G139000, PRUPE_8G067800, PRUPE_6G196900, PRUPE_5G011700, PRUPE_7G011600, PRUPE_4G017300, PRUPE_4G239000, PRUPE_6G109800, PRUPE_3G171500, PRUPE_3G155600, PRUPE_5G011800, PRUPE_4G218300, PRUPE_4G020700, PRUPE_4G016900, PRUPE_1G069800, PRUPE_1G337000, PRUPE_1G088800, PRUPE_1G529200, PRUPE_1G560500, PRUPE_1G088900, PRUPE_1G089000 -> Mixed, incl. Cell adhesion molecule binding, and Glycoside hydrolase, family 16, active site
PRUPE_8G120500, PRUPE_7G138600, PRUPE_7G140400, PRUPE_7G147100, PRUPE_5G012300, PRUPE_5G012500, PRUPE_5G012400, PRUPE_5G012700, PRUPE_5G127900, PRUPE_4G017200, PRUPE_4G017000, PRUPE_4G020300, PRUPE_4G017100, PRUPE_4G127700, PRUPE_4G199900, PRUPE_4G221300, PRUPE_3G171800, PRUPE_3G172000, PRUPE_1G197200, PRUPE_1G384500, PRUPE_7G139000, PRUPE_5G011700, PRUPE_7G011600, PRUPE_4G017300, PRUPE_4G239000, PRUPE_6G109800, PRUPE_3G171500, PRUPE_5G011800, PRUPE_4G020700, PRUPE_4G016900 -> Mixed, incl. Cell adhesion molecule binding, and Protein DA1
PRUPE_7G138600, PRUPE_7G140400, PRUPE_7G147100, PRUPE_5G012300, PRUPE_5G012400, PRUPE_5G012700, PRUPE_5G127900, PRUPE_4G017200, PRUPE_4G017000, PRUPE_4G020300, PRUPE_4G017100, PRUPE_4G127700, PRUPE_4G199900, PRUPE_3G172000, PRUPE_1G197200, PRUPE_1G384500, PRUPE_7G139000, PRUPE_5G011700, PRUPE_4G017300, PRUPE_4G239000, PRUPE_6G109800, PRUPE_3G171500, PRUPE_4G020700, PRUPE_4G016900 -> Mixed, incl. Cell-matrix adhesion, and Protein DA1
PRUPE_7G138600, PRUPE_7G140400, PRUPE_7G147100, PRUPE_5G012700, PRUPE_5G127900, PRUPE_4G017200, PRUPE_4G017000, PRUPE_4G020300, PRUPE_4G017100, PRUPE_4G199900, PRUPE_1G197200, PRUPE_1G384500, PRUPE_7G139000, PRUPE_4G017300, PRUPE_4G239000, PRUPE_6G109800, PRUPE_3G171500, PRUPE_4G020700, PRUPE_4G016900 -> Cell-matrix adhesion, and Protein DA1
PRUPE_7G138600, PRUPE_7G140400, PRUPE_7G147100, PRUPE_5G127900, PRUPE_4G017000, PRUPE_4G020300, PRUPE_4G017100, PRUPE_4G199900, PRUPE_1G384500, PRUPE_7G139000, PRUPE_4G239000, PRUPE_6G109800, PRUPE_4G020700, PRUPE_4G016900 -> Cell-matrix adhesion, and Protein DA1
PRUPE_8G004300, PRUPE_8G069100, PRUPE_8G084800, PRUPE_8G117100, PRUPE_8G084400, PRUPE_8G180000, PRUPE_8G262300, PRUPE_7G085700, PRUPE_6G112100, PRUPE_6G351700, PRUPE_5G018800, PRUPE_4G022800, PRUPE_4G213100, PRUPE_3G002600, PRUPE_3G074200, PRUPE_3G077100, PRUPE_3G244000, PRUPE_2G030400, PRUPE_2G096600, PRUPE_2G125300, PRUPE_2G273000, PRUPE_1G084200, PRUPE_1G206800, PRUPE_1G365200, PRUPE_1G548200, PRUPE_1G568900, PRUPE_1G569200, PRUPE_1G535400, PRUPE_1G569000, PRUPE_8G084000, PRUPE_8G059700, PRUPE_8G106900, PRUPE_8G231800, PRUPE_I005600, PRUPE_5G003200, PRUPE_6G012700, PRUPE_6G169200, PRUPE_7G040700, PRUPE_7G125100, PRUPE_5G054300, PRUPE_4G200900, PRUPE_4G191400, PRUPE_4G224400, PRUPE_6G336300, PRUPE_3G248300, PRUPE_5G153500, PRUPE_5G014500, PRUPE_4G110100, PRUPE_2G181300, PRUPE_2G030500, PRUPE_3G078900, PRUPE_1G129200, PRUPE_2G326400, PRUPE_1G201800, PRUPE_1G063600, PRUPE_1G105700, PRUPE_1G421700, PRUPE_1G421300 -> Small-subunit processome, and Endonucleolytic cleavage involved in rRNA processing
PRUPE_8G004300, PRUPE_8G069100, PRUPE_8G117100, PRUPE_8G084400, PRUPE_8G180000, PRUPE_8G262300, PRUPE_7G085700, PRUPE_6G112100, PRUPE_6G351700, PRUPE_5G018800, PRUPE_4G022800, PRUPE_4G213100, PRUPE_3G002600, PRUPE_3G074200, PRUPE_3G077100, PRUPE_3G244000, PRUPE_2G096600, PRUPE_2G125300, PRUPE_2G273000, PRUPE_1G084200, PRUPE_1G206800, PRUPE_1G365200, PRUPE_1G548200, PRUPE_1G568900, PRUPE_1G569200, PRUPE_1G535400, PRUPE_8G084000, PRUPE_8G059700, PRUPE_8G106900, PRUPE_8G231800, PRUPE_I005600, PRUPE_5G003200, PRUPE_6G012700, PRUPE_6G169200, PRUPE_7G125100, PRUPE_5G054300, PRUPE_4G200900, PRUPE_4G191400, PRUPE_4G224400, PRUPE_6G336300, PRUPE_3G248300, PRUPE_5G153500, PRUPE_5G014500, PRUPE_4G110100, PRUPE_2G181300, PRUPE_3G078900, PRUPE_1G129200, PRUPE_2G326400, PRUPE_1G201800, PRUPE_1G063600, PRUPE_1G105700, PRUPE_1G421700, PRUPE_1G421300 -> Small-subunit processome, and Endonucleolytic cleavage involved in rRNA processing
PRUPE_6G356000, PRUPE_8G026000, PRUPE_8G067800, PRUPE_6G196900, PRUPE_3G155600, PRUPE_4G218300, PRUPE_1G069800, PRUPE_1G088800, PRUPE_1G529200, PRUPE_1G560500, PRUPE_1G088900, PRUPE_1G089000 -> Mixed, incl. Thiosulfate transport, and Serine decarboxylase activity
PRUPE_8G067800, PRUPE_6G196900, PRUPE_3G155600, PRUPE_1G088800, PRUPE_1G529200 -> Thiosulfate transport, and Syncytium formation
